One subsystem of Limnobacter_thiooxidans (zimmermann-kogadeeva-group/Practical_Metabolic_modelling), a genome-scale metabolic model of Limnobacter thiooxidans: 103 reactions and 52 genes.
The model file names no subsystems; reactions are grouped by the subsystem or pathway that their identifiers have in BiGG, VMH, KEGG or MetaCyc, so a group may be only a fragment of its pathway.

- 2-Phosphoglycolate [extracellular space] + H+ [extracellular space] <=> 2-Phosphoglycolate [cytosol] + H+ [cytosol]. 2 Phosphoglycolate transport inout via proton symport, no gene assigned. MetaNetX MNXR94822.
- 4-Hydroxy-benzyl alcohol [extracellular space] <=> 4-Hydroxy-benzyl alcohol [cytosol]. MNXR68734, no gene assigned.
- Trans 4 Hydroxy L proline [extracellular space] <=> Trans 4 Hydroxy L proline [cytosol]. Trans-4-Hydroxy-L-proline transport (transport mechanism unknown - evidence from biolog data), no gene assigned.
- 6-Phospho-D-gluconate [extracellular space] + H+ [extracellular space] <=> 6-Phospho-D-gluconate [cytosol] + H+ [cytosol]. 6 Phospho D gluconate transport inout via proton symport, no gene assigned. MetaNetX MNXR95102.
- N-Acetyl-D-glucosamine [extracellular space] + Phosphoenolpyruvate [cytosol] => N-Acetyl-D-glucosamine 6-phosphate [cytosol] + Pyruvate [cytosol]. N-Acetyl-D-glucosamine transport via PEP:Pyr PTS, encoded by contig_1_188 or (contig_1_187 and contig_1_188). MetaNetX MNXR95253.
- D-Galactose [extracellular space] + Phosphoenolpyruvate [cytosol] <=> D-Galactose 6-phosphate [cytosol] + Pyruvate [cytosol]. Galactose transport via PTS, encoded by contig_1_187 and contig_1_188.
- L-Alanine [extracellular space] + ATP [cytosol] + H2O [cytosol] => ADP [cytosol] + L-Alanine [cytosol] + H+ [cytosol] + Phosphate [cytosol]. L-alanine transport via ABC system, encoded by contig_1_848 or (contig_1_1460 and contig_1_1782 and contig_1_1784 and contig_1_1785). MetaNetX MNXR95703.
- Arbutin 6-phosphate [extracellular space] <=> Arbutin 6-phosphate [cytosol]. ARBT6Pt, no gene assigned.
- Arbutin [extracellular space] + Phosphoenolpyruvate [cytosol] => Arbutin 6-phosphate [cytosol] + Pyruvate [cytosol]. Arbutin transport via PEPPyr PTS, encoded by contig_1_188 or (contig_1_187 and contig_1_188). Rhea 34943, 34944; MetaNetX MNXR95932.
- L-Arginine [extracellular space] + L Ornithine [cytosol] <=> L-Arginine [cytosol] + L Ornithine [extracellular space]. Arginineornithine antiporter, no gene assigned.
- L-Ascorbate [extracellular space] + Phosphoenolpyruvate [cytosol] => L-ascorbate-6-phosphate [cytosol] + Pyruvate [cytosol]. L-ascorbate transport via PEP:Pyr PTS, encoded by contig_1_187 and contig_1_188.
- Arsenite [cytosol] <=> Arsenite [extracellular space]. Arsenite transport via diffusion (extracellular to cytoplasm), no gene assigned.
- L-Aspartate [extracellular space] + ATP [cytosol] + H2O [cytosol] => ADP [cytosol] + L-Aspartate [cytosol] + H+ [cytosol] + Phosphate [cytosol]. L-aspartate transport via ABC system (EC 3.6.3.21), encoded by contig_1_848 or (contig_1_439 and contig_1_442). Rhea 29039, 29040; MetaNetX MNXR96103.
- Cellobiose [extracellular space] <=> Cellobiose [cytosol]. Cellobiose transport (transport mechanism unknown - evidence from biolog data), no gene assigned.
- ATP [cytosol] + Choline sulfate [extracellular space] + H2O [cytosol] => ADP [cytosol] + Choline sulfate [cytosol] + H+ [cytosol] + Phosphate [cytosol]. Choline sulfate transport in via ABC system, no gene assigned. MetaNetX MNXR96706.
- ATP [cytosol] + Chsterol c [extracellular space] + H2O [cytosol] => ADP [cytosol] + Chsterol c [cytosol] + H+ [cytosol] + Phosphate [cytosol]. MNXR1163, no gene assigned.
- ATP [cytosol] + Co2+ [extracellular space] + H2O [cytosol] => ADP [cytosol] + Co2+ [cytosol] + H+ [cytosol] + Phosphate [cytosol]. Cobalt transport via ABC system, encoded by contig_1_1100. Rhea 32779, 32780; MetaNetX MNXR96862.
- ATP [cytosol] + L-Cysteine [extracellular space] + H2O [cytosol] => ADP [cytosol] + L-Cysteine [cytosol] + H+ [cytosol] + Phosphate [cytosol]. L-cysteine transport via ABC system (EC 3.6.3.21), encoded by contig_1_848. Rhea 29783, 29784; MetaNetX MNXR97025.
- Chloride [extracellular space] <=> Chloride [cytosol]. Major Facilitator(MFS) TCDB:2.A.1.14.6, no gene assigned. Rhea 29823, 29824; MetaNetX MNXR96797.
- Ala L asp L [extracellular space] + ATP [cytosol] + H2O [cytosol] => ADP [cytosol] + Ala L asp L [cytosol] + H+ [cytosol] + Phosphate [cytosol]. Dipeptide transport via ABC system  ala asp, encoded by contig_1_1064. Rhea 37263, 37264; MetaNetX MNXR97467.
- ATP [cytosol] + Gly glu L [extracellular space] + H2O [cytosol] => ADP [cytosol] + Gly glu L [cytosol] + H+ [cytosol] + Phosphate [cytosol]. Dipeptide transport via ABC system  gly glu, encoded by contig_1_1064. MetaNetX MNXR97468.
- ATP [cytosol] + H2O [cytosol] + Met L ala L C8H16N2O3S [extracellular space] => ADP [cytosol] + H+ [cytosol] + Met L ala L C8H16N2O3S [cytosol] + Phosphate [cytosol]. Dipeptide transport via ABC system  met ala, encoded by contig_1_1064. MetaNetX MNXR97470.
- ATP [cytosol] + Gly asp L [extracellular space] + H2O [cytosol] => ADP [cytosol] + Gly asp L [cytosol] + H+ [cytosol] + Phosphate [cytosol]. Dipeptide transport via ABC system  gly asp, encoded by contig_1_1064. MetaNetX MNXR142734.
- ATP [cytosol] + Gly pro L C7H12N2O3 [extracellular space] + H2O [cytosol] => ADP [cytosol] + Gly pro L C7H12N2O3 [cytosol] + H+ [cytosol] + Phosphate [cytosol]. Dipeptide transport via ABC system  gly pro L, encoded by contig_1_1064. MetaNetX MNXR97472.
- ATP [cytosol] + Cys Gly [extracellular space] + H2O [cytosol] => ADP [cytosol] + Cys Gly [cytosol] + H+ [cytosol] + Phosphate [cytosol]. Dipeptide transport via ABC system  cgly, encoded by contig_1_1064. MetaNetX MNXR96656.
- Ala L glu L [extracellular space] + ATP [cytosol] + H2O [cytosol] => ADP [cytosol] + Ala L glu L [cytosol] + H+ [cytosol] + Phosphate [cytosol]. Dipeptide transport via ABC system  ala glu, encoded by contig_1_1064. MetaNetX MNXR97474.
- ATP [cytosol] + Gly asn L [extracellular space] + H2O [cytosol] => ADP [cytosol] + Gly asn L [cytosol] + H+ [cytosol] + Phosphate [cytosol]. Dipeptide transport via ABC system  gly asn, encoded by contig_1_1064. MetaNetX MNXR97479.
- 5'-deoxyribose [cytosol] => 5'-deoxyribose [extracellular space]. 5-Deoxy-D-ribose transport by diffusion, no gene assigned.
- 5-Methylthio-5-deoxy-D-ribulose 1-phosphate [cytosol] => 5-Methylthio-5-deoxy-D-ribulose 1-phosphate [extracellular space]. S-methyl-5-thio-D-ribose 1-phosphate transport via diffusion, no gene assigned.
- ATP [cytosol] + Fe2+ [extracellular space] + H2O [cytosol] => ADP [cytosol] + Fe2+ [cytosol] + H+ [cytosol] + Phosphate [cytosol]. Iron (II) transport via ABC system, encoded by contig_1_1328 or contig_1_1423 or contig_1_2537 or contig_1_2819. MetaNetX MNXR99504.
- ATP [cytosol] + Iron (Fe3+) [extracellular space] + H2O [cytosol] => ADP [cytosol] + Iron (Fe3+) [cytosol] + H+ [cytosol] + Phosphate [cytosol]. Iron (III) transport via ABC system (EC 3.6.3.30), encoded by contig_1_2819. Rhea 12332, 12333; MetaNetX MNXR99525.
- ATP [cytosol] + 2 Citrate [extracellular space] + Iron (Fe3+) [extracellular space] + H2O [cytosol] => ADP [cytosol] + 2 Citrate [cytosol] + Iron (Fe3+) [cytosol] + H+ [cytosol] + Phosphate [cytosol]. Iron  III  dicitrate transport via ABC system, encoded by contig_1_2820. MetaNetX MNXR99538.
- D-Fructose [extracellular space] + Phosphoenolpyruvate [cytosol] => D-Fructose 1-phosphate [cytosol] + Pyruvate [cytosol]. D-fructose transport via PEP:Pyr PTS, encoded by contig_1_188 or (contig_1_187 and contig_1_188) or (contig_1_188 and contig_1_2520) or (contig_1_187 and contig_1_188 and contig_1_2520). MetaNetX MNXR99661.
- Galactitol [extracellular space] + Phosphoenolpyruvate [cytosol] => Galactitol 1-phosphate [cytosol] + Pyruvate [cytosol]. Galactitol transport via PEP:Pyr PTS, encoded by contig_1_187 and contig_1_188. MetaNetX MNXR100018.
- D-Galacturonate [extracellular space] <=> D-Galacturonate [cytosol]. D-Galacturonate transport (transport mechanism unknown - evidence from biolog data), no gene assigned.
- D-Glucosamine [extracellular space] + Phosphoenolpyruvate [cytosol] => D-Glucosamine 6-phosphate [cytosol] + Pyruvate [cytosol]. D-glucosamine transport via PEP:Pyr PTS, encoded by contig_1_188 or (contig_1_187 and contig_1_188). MetaNetX MNXR100034.
- D-Glucuronate [extracellular space] + H+ [extracellular space] => D-Glucuronate [cytosol] + H+ [cytosol]. D-glucuronate transport via proton symport, reversible, encoded by contig_1_178. Rhea 28955, 28956; MetaNetX MNXR100234.
- D-Glucose [extracellular space] + Phosphoenolpyruvate [cytosol] => D-Glucose 6-phosphate [cytosol] + Pyruvate [cytosol]. D-glucose transport via PEP:Pyr PTS, encoded by contig_1_188 or (contig_1_187 and contig_1_188). MetaNetX MNXR100237.
- ATP [cytosol] + L-Glutamine [extracellular space] + H2O [cytosol] => ADP [cytosol] + L-Glutamine [cytosol] + H+ [cytosol] + Phosphate [cytosol]. L-glutamine transport via ABC system (EC 3.6.3.21), encoded by contig_1_848 or contig_1_871. Rhea 29895, 29896; MetaNetX MNXR100258.
- ATP [cytosol] + L-Glutamate [extracellular space] + H2O [cytosol] => ADP [cytosol] + L-Glutamate [cytosol] + H+ [cytosol] + Phosphate [cytosol]. L-glutamate transport via ABC system (EC 3.6.3.21), encoded by contig_1_848 or (contig_1_439 and contig_1_442). Rhea 29035, 29036; MetaNetX MNXR100299.
- ATP [cytosol] + Glycine [periplasm] + H2O [cytosol] => ADP [cytosol] + Glycine [cytosol] + H+ [cytosol] + Phosphate [cytosol]. Glycine transport via ABC system, encoded by contig_1_2926 and contig_1_2927 and contig_1_2928. MetaNetX MNXR100367.
- ATP [cytosol] + Reduced glutathione [extracellular space] + H2O [cytosol] => ADP [cytosol] + Reduced glutathione [cytosol] + H+ [cytosol] + Phosphate [cytosol]. Glutathione transport, encoded by contig_1_848 or (contig_1_1065 and contig_1_1066).
- Hydrogen sulfide [cytosol] <=> Hydrogen sulfide [extracellular space]. H2s transport (diffusion), spontaneous (no gene). MetaNetX MNXR100494.
- H+ [periplasm] + Hexadecanoate (n-C16:0) [periplasm] => H+ [cytosol] + Hexadecanoate (n-C16:0) [cytosol]. Hexadecanoate transport via proton symport, encoded by contig_1_812. MetaNetX MNXR100583.
- ATP [cytosol] + H2O [cytosol] + Protoheme [extracellular space] => ADP [cytosol] + H+ [cytosol] + Protoheme [cytosol] + Phosphate [cytosol]. Heme transport via ABC system (EC 3.6.3.41), encoded by contig_1_1087. Rhea 19261, 19262; MetaNetX MNXR100597.
- 3-[(3aS,4S,5R,7aS)-5-hydroxy-7a-methyl-1-oxo-octahydro-1H-indene-4-carboxylate [extracellular space] <=> 3-[(3aS,4S,5R,7aS)-5-hydroxy-7a-methyl-1-oxo-octahydro-1H-indene-4-carboxylate [cytosol]. THIA Transport, no gene assigned.
- ATP [cytosol] + H2O [cytosol] + L-Histidine [extracellular space] => ADP [cytosol] + H+ [cytosol] + L-Histidine [cytosol] + Phosphate [cytosol]. L-histidine transport via ABC system (EC 3.6.3.21), encoded by contig_1_848. Rhea 29891, 29892; MetaNetX MNXR100644.
- 4-Amino-5-hydroxymethyl-2-methylpyrimidine [extracellular space] + ATP [cytosol] + H2O [cytosol] => 4-Amino-5-hydroxymethyl-2-methylpyrimidine [cytosol] + ADP [cytosol] + H+ [cytosol] + Phosphate [cytosol]. Hydroxymethl pyrimidine phosphate ABC transport, no gene assigned.
- 4-Hydroxyphenylacetate [extracellular space] + H+ [extracellular space] => 4-Hydroxyphenylacetate [cytosol] + H+ [cytosol]. Ydroxyphenylacetate transport in via proton symporter, no gene assigned. MetaNetX MNXR95020.
- ATP [cytosol] + H2O [cytosol] + L-Isoleucine [extracellular space] => ADP [cytosol] + H+ [cytosol] + L-Isoleucine [cytosol] + Phosphate [cytosol]. L-isoleucine transport via ABC system, encoded by contig_1_848 or (contig_1_1460 and contig_1_1782 and contig_1_1784 and contig_1_1785). Rhea 29819, 29820; MetaNetX MNXR100821.
- L-Lactate [extracellular space] <=> L-Lactate [cytosol]. LACLt2, no gene assigned.
- ATP [cytosol] + H2O [cytosol] + L-Leucine [extracellular space] => ADP [cytosol] + H+ [cytosol] + L-Leucine [cytosol] + Phosphate [cytosol]. L-leucine transport via ABC system, encoded by contig_1_848 or (contig_1_1460 and contig_1_1782 and contig_1_1784 and contig_1_1785). Rhea 29807, 29808; MetaNetX MNXR101054.
- H+ [extracellular space] + L-Lysine [cytosol] => H+ [cytosol] + L-Lysine [extracellular space]. L lysine transport out via proton antiport reversible, encoded by contig_1_1276. MetaNetX MNXR101267.
- Maltose [extracellular space] + Phosphoenolpyruvate [cytosol] => Maltose 6'-phosphate [cytosol] + Pyruvate [cytosol]. Maltose transport via PEP:Pyr PTS, encoded by contig_1_188 or (contig_1_187 and contig_1_188). MetaNetX MNXR101363.
- D-Malate [extracellular space] <=> D-Malate [cytosol]. D-Malate transport (transport mechanism unknown - evidence from biolog data), no gene assigned.
- D-Mannose [extracellular space] + Phosphoenolpyruvate [cytosol] => D-Mannose 6-phosphate [cytosol] + Pyruvate [cytosol]. D-mannose transport via PEP:Pyr PTS, encoded by contig_1_188 or (contig_1_187 and contig_1_188). MetaNetX MNXR101401.
- ATP [cytosol] + H2O [cytosol] + D-Methionine [extracellular space] => ADP [cytosol] + H+ [cytosol] + D-Methionine [cytosol] + Phosphate [cytosol]. D-methionine transport via ABC system, encoded by contig_1_2545. Rhea 29767, 29768; MetaNetX MNXR101472.
- ATP [cytosol] + H2O [cytosol] + L methionine R oxide [extracellular space] => ADP [cytosol] + H+ [cytosol] + L methionine R oxide [cytosol] + Phosphate [cytosol]. L methionine R oxide transport via ABC system, encoded by contig_1_2545. MetaNetX MNXR101487.
- ATP [cytosol] + H2O [cytosol] + L Methionine S oxide [extracellular space] => ADP [cytosol] + H+ [cytosol] + L Methionine S oxide [cytosol] + Phosphate [cytosol]. L methionine S oxide transport via ABC system, encoded by contig_1_2545. MetaNetX MNXR101482.
- ATP [cytosol] + H2O [cytosol] + L-Methionine [extracellular space] => ADP [cytosol] + H+ [cytosol] + L-Methionine [cytosol] + Phosphate [cytosol]. L-methionine transport via ABC system, encoded by contig_1_2545 or contig_1_848. Rhea 29779, 29780; MetaNetX MNXR101489.
- Magnesium [cytosol] <=> Magnesium [extracellular space]. Magnesium transport in/out via permease (no H+), encoded by contig_1_343. Rhea 29827, 29828; MetaNetX MNXR101507.
- D-Mannitol 1-phosphate [extracellular space] <=> D-Mannitol 1-phosphate [cytosol]. D-Mannitol 1-phosphate transport (transport mechanism unknown - evidence from biolog data), no gene assigned.
- D-Mannitol [extracellular space] + Phosphoenolpyruvate [cytosol] => D-Mannitol 1-phosphate [cytosol] + Pyruvate [cytosol]. Mannitol transport via PEP:Pyr PTS, encoded by contig_1_188 or (contig_1_187 and contig_1_188). MetaNetX MNXR101677.
- ATP [cytosol] + H2O [cytosol] + Manganese [extracellular space] => ADP [cytosol] + H+ [cytosol] + Manganese [cytosol] + Phosphate [cytosol]. Manganese transport via ABC system (EC 3.6.3.35), encoded by contig_1_365. Rhea 17365, 17366; MetaNetX MNXR101680.
- ATP [cytosol] + H2O [cytosol] + Molybdate [extracellular space] => ADP [cytosol] + H+ [cytosol] + Molybdate [cytosol] + Phosphate [cytosol]. Molybdate transport via ABC system (EC 3.6.3.29), encoded by contig_1_777 or contig_1_850. Rhea 22020, 22021; MetaNetX MNXR101689.
- 2 H+ [extracellular space] + Sodium [cytosol] => 2 H+ [cytosol] + Sodium [extracellular space]. Sodium proton antiporter (H:NA is 2), encoded by contig_1_39. Rhea 29251, 29252; MetaNetX MNXR101915.
- Nickel [cytosol] <=> Nickel [extracellular space]. Nickel transport in/out via permease(noH+), no gene assigned. Rhea 29831, 29832; MetaNetX MNXR101958.
- H+ [periplasm] + Octadecanoate (n-C18:0) [periplasm] => H+ [cytosol] + Octadecanoate (n-C18:0) [cytosol]. Octadecanoate transport via proton symport, encoded by contig_1_2500. MetaNetX MNXR102142.
- H+ [periplasm] + Octadecenoate (n-C18:1) [periplasm] => H+ [cytosol] + Octadecenoate (n-C18:1) [cytosol]. Octadecenoate transport via proton symport, encoded by contig_1_2500. MetaNetX MNXR102143.
- Pimelate [extracellular space] => Pimelate [cytosol]. PIMEtr, no gene assigned. MetaNetX MNXR102846.
- ATP [cytosol] + H2O [cytosol] + Phosphate [extracellular space] => ADP [cytosol] + H+ [cytosol] + 2 Phosphate [cytosol]. Phosphate transport via ABC system (EC 3.6.3.27), encoded by contig_1_1048 or contig_1_1049 or contig_1_1050 or contig_1_1051 or contig_1_848. Rhea 24440, 24441; MetaNetX MNXR102870.
- 3 Sodium [extracellular space] + Phosphate [extracellular space] => 3 Sodium [cytosol] + Phosphate [cytosol]. Phosphate transport in/out via three Na+ symporter, encoded by contig_1_1536. MetaNetX MNXR102874.
- ATP [cytosol] + H2O [cytosol] + Diphosphate [extracellular space] => ADP [cytosol] + H+ [cytosol] + Phosphate [cytosol] + Diphosphate [cytosol]. Diphosphate transport in via ABC system, encoded by contig_1_1051. MetaNetX MNXR103111.
- ATP [cytosol] + H2O [cytosol] + Proline-histidine-glutamine tripeptide [extracellular space] => ADP [cytosol] + H+ [cytosol] + Phosphate [cytosol] + Proline-histidine-glutamine tripeptide [cytosol]. Tripeptide Opp3 transport, encoded by contig_1_1064 and contig_1_1065.
- ATP [cytosol] + H2O [cytosol] + L-Proline [extracellular space] => ADP [cytosol] + H+ [cytosol] + Phosphate [cytosol] + L-Proline [cytosol]. L-proline transport via ABC system, encoded by contig_1_848. Rhea 29815, 29816; MetaNetX MNXR103210.
- ATP [cytosol] + H2O [cytosol] + Putrescine [extracellular space] => ADP [cytosol] + H+ [cytosol] + Phosphate [cytosol] + Putrescine [cytosol]. Putrescine transport via ABC system (EC 3.6.3.31), encoded by contig_1_814. Rhea 29995, 29996; MetaNetX MNXR103338.
- Agmatine [periplasm] + Putrescine [cytosol] <=> Agmatine [cytosol] + Putrescine [periplasm]. Agmatine/putrescine antiporter (periplasm), no gene assigned. MetaNetX MNXR95553.
- L-Rhamnose [extracellular space] <=> L-Rhamnose [cytosol]. L-Rhamnose transport (transport mechanism unknown - evidence from biolog data), no gene assigned.
- ATP [cytosol] + H2O [cytosol] + L-Rhamnose [extracellular space] => ADP [cytosol] + H+ [cytosol] + Phosphate [cytosol] + L-Rhamnose [cytosol]. L-rhamnose transport (ATP-dependent), encoded by contig_1_1065. MetaNetX MNXR104040.
- ATP [cytosol] + H2O [cytosol] + Serine-glutamine-glycine tripeptide [extracellular space] => ADP [cytosol] + H+ [cytosol] + Phosphate [cytosol] + Serine-glutamine-glycine tripeptide [cytosol]. Tripeptide transport, encoded by contig_1_1064 and contig_1_1065.
- H+ [extracellular space] + Shikimate [extracellular space] => H+ [cytosol] + Shikimate [cytosol]. SKMt2, encoded by contig_1_1283. Rhea 28971, 28972; MetaNetX MNXR104393.
- ATP [cytosol] + H2O [cytosol] + Iron bound extracellular staphyloferrin B [extracellular space] => ADP [cytosol] + Fe2+ [cytosol] + H+ [cytosol] + Phosphate [cytosol] + Staphyloferrin B [cytosol]. Siderophore Mediated Iron Acquisition: Staphyloferrin A transport via ABC, encoded by contig_1_2819.
- Staphyloferrin B [cytosol] => Staphyloferrin B [extracellular space]. STFRNBt, encoded by contig_1_789.
- ATP [cytosol] + H2O [cytosol] + Iron bound extracellular staphyloferrin A [extracellular space] => ADP [cytosol] + Fe2+ [cytosol] + H+ [cytosol] + Phosphate [cytosol] + Staphyloferrin A [cytosol]. Siderophore Mediated Iron Acquisition: Staphyloferrin B transport via ABC, encoded by contig_1_2819.
- ATP [cytosol] + H2O [cytosol] + Staphyloferrin A [cytosol] => ADP [cytosol] + H+ [cytosol] + Phosphate [cytosol] + Staphyloferrin A [extracellular space]. Siderophore Mediated Iron Acquisition: Staphyloferrin A export, encoded by contig_1_2819.
- H+ [extracellular space] + Sulfate [extracellular space] => H+ [cytosol] + Sulfate [cytosol]. Sulfate transport in via proton symport, encoded by contig_1_1760 or contig_1_1896. Rhea 28574, 28575; MetaNetX MNXR104466.
- ATP [cytosol] + H2O [cytosol] + Spermidine [extracellular space] => ADP [cytosol] + H+ [cytosol] + Phosphate [cytosol] + Spermidine [cytosol]. Spermidine transport via ABC system (EC 3.6.3.31), encoded by contig_1_814. Rhea 29999, 30000; MetaNetX MNXR104494.
- Phosphoenolpyruvate [cytosol] + Sucrose [extracellular space] => Pyruvate [cytosol] + Sucrose 6-phosphate [cytosol]. Sucrose transport via PEP:Pyr PTS, encoded by contig_1_188 or (contig_1_187 and contig_1_188). MetaNetX MNXR104643.
- ATP [cytosol] + H2O [cytosol] + Sulfate [extracellular space] => ADP [cytosol] + H+ [cytosol] + Phosphate [cytosol] + Sulfate [cytosol]. Sulfate transport via ABC system (EC 3.6.3.25), encoded by contig_1_777 or contig_1_814 or contig_1_848. Rhea 10192, 10193; MetaNetX MNXR104655.
- Sulfur [extracellular space] <=> Sulfur [cytosol]. Sulfur diffusion, spontaneous (no gene). MetaNetX MNXR138845.
- D-tartrate [extracellular space] <=> D-tartrate [cytosol]. D-tartrate transport (transport mechanism unknown - evidence from biolog data), no gene assigned.
- ATP [cytosol] + H2O [cytosol] + Taurine [extracellular space] => ADP [cytosol] + H+ [cytosol] + Phosphate [cytosol] + Taurine [cytosol]. Taurine transport via ABC system (EC 3.6.3.36), encoded by contig_1_2269 or contig_1_2773. Rhea 14613, 14614; MetaNetX MNXR104732.
- Phosphoenolpyruvate [cytosol] + Trehalose [extracellular space] => Pyruvate [cytosol] + Alpha,alpha'-Trehalose 6-phosphate [cytosol]. Trehalose transport via PEP:Pyr PTS (EC 2.7.1.69), encoded by contig_1_188 or (contig_1_187 and contig_1_188). MetaNetX MNXR104931.
- H+ [extracellular space] + Thiosulfate [extracellular space] => H+ [cytosol] + Thiosulfate [cytosol]. Thiosulfate permease, encoded by contig_1_2166.
- ATP [cytosol] + H2O [cytosol] + Thiosulfate [extracellular space] => ADP [cytosol] + H+ [cytosol] + Phosphate [cytosol] + Thiosulfate [cytosol]. Thiosulfate transport via ABC system (EC 3.6.3.25), encoded by contig_1_777 or contig_1_848. Rhea 29871, 29872; MetaNetX MNXR104964.
- H+ [extracellular space] + Tetracycline [cytosol] => H+ [cytosol] + Tetracycline [extracellular space]. Tetracyline/H+ Antiport, encoded by contig_1_366.
- ATP [cytosol] + H2O [cytosol] + L-Valine [extracellular space] => ADP [cytosol] + H+ [cytosol] + Phosphate [cytosol] + L-Valine [cytosol]. L-valine transport via ABC system, encoded by contig_1_848 or (contig_1_1460 and contig_1_1782 and contig_1_1784 and contig_1_1785). Rhea 29803, 29804; MetaNetX MNXR105187.
- ATP [cytosol] + H2O [cytosol] + D-Xylose [extracellular space] => ADP [cytosol] + H+ [cytosol] + Phosphate [cytosol] + D-Xylose [cytosol]. D-xylose transport via ABC system, encoded by contig_1_1065 or contig_1_260. Rhea 29899, 29900; MetaNetX MNXR105268.
- Folate [extracellular space] => Folate [cytosol]. Facilitated diffusion, no gene assigned. MetaNetX MNXR105408.
- R Acetoin [extracellular space] + ATP [cytosol] + H2O [cytosol] => R Acetoin [cytosol] + ADP [cytosol] + H+ [cytosol] + Phosphate [cytosol]. Acetoin transport via ABC system, encoded by contig_1_1667 or (contig_1_1667 and contig_1_989). MetaNetX MNXR95424.
- R Acetoin [cytosol] + ATP [cytosol] + H2O [cytosol] => R Acetoin [extracellular space] + ADP [cytosol] + H+ [cytosol] + Phosphate [cytosol]. Acetoin efflux  via ABC system, encoded by contig_1_1667 and contig_1_989. MetaNetX MNXR95425.
- ATP [cytosol] + Copper [extracellular space] + H2O [cytosol] => ADP [cytosol] + Copper [cytosol] + H+ [cytosol] + Phosphate [cytosol]. Copper transport via ABC system (EC 3.6.3.4), encoded by contig_1_2898. Rhea 10376, 10377; MetaNetX MNXR96952.
- ATP [cytosol] + Copper [cytosol] + H2O [cytosol] => ADP [cytosol] + Copper [extracellular space] + H+ [cytosol] + Phosphate [cytosol]. Copper export via ATPase (EC 3.6.3.4), encoded by contig_1_2898. Rhea 10376, 10377; MetaNetX MNXR96950.

Subsystem: Transport